Organism: Physcomitrium patens
Source: MapMan bin assignment (MapMan store resource 542)

Genes assigned to this bin (1):
- pp3c20_8820v3.1

MapMan bin: Cellular respiration > oxidative phosphorylation > NADH dehydrogenase complex > non-core modules > beta subcomplex > component NDUFB8/ASHI
Identifier: 2.4.1.4.2.7
Parent bin: Cellular respiration > oxidative phosphorylation > NADH dehydrogenase complex > non-core modules > beta subcomplex
